Glycine biosynthesis in Rothia amarae

Class: Amino-acid biosynthesis. Proteins placed by automatic annotation (unreviewed entries).

Sub-pathway: glycine from L-serine
Step 1 of 1: glycine hydroxymethyltransferase (EC 2.1.2.1). Genes: glyA (IDM48_09120, A0A7H2BN16)
  (6R)-5,10-methylene-5,6,7,8-tetrahydrofolate + glycine + H2O = (6S)-5,6,7,8-tetrahydrofolate + L-serine [RHEA:15481]
